MapMan bin: Protein homeostasis > ubiquitin-proteasome system > ubiquitin-fold protein conjugation > ubiquitin conjugation (ubiquitylation) > ubiquitin-ligase E3 activities > HECT-type E3 ligase activities
Species: Erigeron canadensis
Database: MapMan bin assignment (PLAZA 5.0)
Identifier: 19.2.2.1.4.1
Parent bin: Protein homeostasis > ubiquitin-proteasome system > ubiquitin-fold protein conjugation > ubiquitin conjugation (ubiquitylation) > ubiquitin-ligase E3 activities
Child terms with annotated genes: Protein homeostasis > ubiquitin-proteasome system > ubiquitin-fold protein conjugation > ubiquitin conjugation (ubiquitylation) > ubiquitin-ligase E3 activities > HECT-type E3 ligase activities > monomeric E3 ubiquitin ligase (HECT) (14)

Protein homeostasis > ubiquitin-proteasome system > ubiquitin-fold protein conjugation > ubiquitin conjugation (ubiquitylation) > ubiquitin-ligase E3 activities > HECT-type E3 ligase activities > monomeric E3 ubiquitin ligase (HECT) (14):
ECA233G1002, ECA233G3437, ECA233G4569, ECA233G4585, ECA234G2065, ECA234G2208, ECA236G3808, ECA240G4674, ECA247G1373, ECA247G4116, ECA248G2379, ECA248G3011, ECA248G3542, ECA248G3606
